L-methionine biosynthesis via de novo pathway in Maribacter ulvicola

Class: Amino-acid biosynthesis. Proteins placed by automatic annotation (unreviewed entries).

Sub-pathway: L-homocysteine from O-succinyl-L-homoserine
Step 1 of 1. Genes: metZ (SAMN05421797_10675, A0A1N6Y4Z1)
  O-succinyl-L-homoserine + hydrogen sulfide = L-homocysteine + succinate [RHEA:27826]

Sub-pathway: L-homoserine from L-aspartate
Step 1 of 3: aspartate kinase (EC 2.7.2.4). Genes: SAMN05421797_101757 (A0A1N6Q6D1)
  L-aspartate + ATP = 4-phospho-L-aspartate + ADP [RHEA:23776]
Step 1 of 3: aspartate kinase (EC 2.7.2.4); homoserine dehydrogenase (EC 1.1.1.3). Genes: SAMN05421797_10575 (A0A1N6XCY5), SAMN05421797_10677 (A0A1N6Y4R5)
  L-aspartate + ATP = 4-phospho-L-aspartate + ADP [RHEA:23776]
  L-homoserine + NAD(+) = L-aspartate 4-semialdehyde + NADH + H(+) [RHEA:15757]
  L-homoserine + NADP(+) = L-aspartate 4-semialdehyde + NADPH + H(+) [RHEA:15761]
Step 2 of 3: aspartate-semialdehyde dehydrogenase (EC 1.2.1.11). Genes: asd (SAMN05421797_101327, A0A1N6P8D0)
  L-aspartate 4-semialdehyde + phosphate + NADP(+) = 4-phospho-L-aspartate + NADPH + H(+) [RHEA:24284]

Sub-pathway: L-methionine from L-homocysteine (MetH route)
Step 1 of 1: methionine synthase (EC 2.1.1.13). Genes: SAMN05421797_10664 (A0A1N6Y3Y9)
  (6S)-5-methyl-5,6,7,8-tetrahydrofolate + L-homocysteine = (6S)-5,6,7,8-tetrahydrofolate + L-methionine [RHEA:11172]

Not placed at a step:
Other members. Genes: SAMN05421797_1011423 (A0A1N6RWA7)
